Pathway: Biotin metabolism - Candidatus Improbicoccus pseudotrichonymphae
KEGG pathway ips00780
Organism: Candidatus Improbicoccus pseudotrichonymphae (Prokaryotes > Bacteria > Clostridia > Improbicoccus)
The steps and any description are KEGG's general ones. This genome's genes are matched to them by orthology.
Class: Metabolism > Metabolism of cofactors and vitamins

Biotin (vitamin H or vitamin B7) is the essential cofactor of biotin-dependent carboxylases, such as pyruvate carboxylase and acetyl-CoA carboxylase. Mammals cannot synthesize biotin, while in bacteria, fungi, and plants it is synthesized from pimelate thioester through different pathways. In E. coli and many organisms, pimelate thioester is derived from malonyl-ACP. The pathway starts with the methylation to malonyl-ACP methyl ester, followed by the fatty acid chain elongation cycle to form pimeloyl-ACP methyl ester, which is then demethylated to form pimeloyl-ACP. Pimeloyl-ACP is converted to biotin through the final four steps in the biotin bicyclic ring assembly, which are conserved among biotin-producing organisms. In B. subtilis, biotin is derived from pimeloyl-ACP formed by oxidative cleavage of long-chain acyl-ACPs. Some bacteria synthesize biotin from pimeloyl-CoA derived from pimelate. Biotin is covalently attached to biotin-dependent carboxylase by biotin protein ligase, also known as holocarboxylase synthase in mammals, to form an active holocarboxylase. After degradation of the biotinylated carboxylase into biocytin, it is further degraded by biotinidase to release free biotin, which is recycled in holocarboxylase synthesis. Biotin is catabolized by beta-oxidation of the valeric acid side chain or oxidation of sulfur in the heterocyclic ring.

Reactions
  3-Ketoglutaryl-[acp] methyl ester => 3-Hydroxyglutaryl-[acp] methyl ester. 3-Ketoglutaryl-[acp] methyl ester + NADPH + H+ <=> 3-Hydroxyglutaryl-[acp] methyl ester + NADP+ (R10116, EC 1.1.1.100). Catalysed by 3-oxoacyl-[acyl-carrier protein] reductase: CfP315_0268.
  3-Ketopimeloyl-[acp] methyl ester => 3-Hydroxypimeloyl-[acp] methyl ester. 3-Ketopimeloyl-[acp] methyl ester + NADPH + H+ <=> 3-Hydroxypimeloyl-[acp] methyl ester + NADP+ (R10120, EC 1.1.1.100). Catalysed by 3-oxoacyl-[acyl-carrier protein] reductase: CfP315_0268.
